# Solute transport > carrier-mediated transport > MPC pyruvate carrier complex

Organism: Marchantia polymorpha
Source: MapMan bin assignment (MapMan store resource 538)

Solute transport > carrier-mediated transport > MPC pyruvate carrier complex > component MPC1 (1):
- mapoly0090s0007

Solute transport > carrier-mediated transport > MPC pyruvate carrier complex > component MPC2 (2):
mapoly0025s0130, mapoly0177s0017

Identifier: 24.2.22
Parent bin: Solute transport > carrier-mediated transport
Child terms with annotated genes: Solute transport > carrier-mediated transport > MPC pyruvate carrier complex > component MPC1 (1); Solute transport > carrier-mediated transport > MPC pyruvate carrier complex > component MPC2 (2)
